Oxidoreductases: acting on the CH-CH group of donors (EC 1.3) in the metabolic network maranas_iMA945 of Salmonella typhimurium (strain LT2 / SGSC1412 / ATCC 700720)

- Prephenate dehydrogenase (PPND): NAD(+) + prephenate => NADH + CO2 + 3-(4-hydroxyphenyl)pyruvate [cytoplasm]. Genes: tyrA. EC 1.3.1.12
- Enoyl-[acyl-carrier-protein] reductase (NADH) (n-C12:0) (EAR120x): NADH + trans-Dodec-2-enoyl-[acp] => NAD(+) + Dodecanoyl-[acyl-carrier protein] [cytoplasm]. Genes: fabI. EC 1.3.1.9
- Enoyl-[acyl-carrier-protein] reductase (NADPH) (n-C12:0) (EAR120y): NADPH + trans-Dodec-2-enoyl-[acp] => NADP(+) + Dodecanoyl-[acyl-carrier protein] [cytoplasm]. Genes: fabI. EC 1.3.1.10, 1.3.1.104, 1.3.1.39, 2.3.1.86
- Enoyl-[acyl-carrier-protein] reductase (NADH) (n-C16:0) (EAR160x): NADH + trans-Hexadec-2-enoyl-[acp] => NAD(+) + palmitoyl-[acyl-carrier protein] [cytoplasm]. Genes: fabI. EC 1.3.1.9
- Enoyl-[acyl-carrier-protein] reductase (NADPH) (n-C16:0) (EAR160y): NADPH + trans-Hexadec-2-enoyl-[acp] => NADP(+) + palmitoyl-[acyl-carrier protein] [cytoplasm]. Genes: fabI. EC 1.3.1.10, 1.3.1.104, 1.3.1.39, 2.3.1.85
- UDP-N-acetylenolpyruvoylglucosamine reductase (UAPGR): NADPH + H(+) + UDP-N-acetyl-3-O-(1-carboxyvinyl)-alpha-D-glucosamine => UDP-N-acetyl-alpha-D-muramate + NADP(+) [cytoplasm]. Genes: murB. EC 1.3.1.98
- precorrin-6A reductase (COPREC6R): NADPH + Cobalt-precorrin 6 => NADP(+) + precorrin-6B [cytoplasm]. Genes: cbiJ. EC 1.3.1.54
- 2,3-dihydro-2,3-dihydroxybenzoate dehydrogenase (DHBD): (2S,3S)-2,3-dihydroxy-2,3-dihydrobenzoate + NAD(+) <=> NADH + H(+) + 2,3-dihydroxybenzoate [cytoplasm]. Genes: entA. EC 1.3.1.28
- Protoporphyrinogen oxidase (aerobic) (PPPGO): 2 protoporphyrinogen IX + 3 O2 => 2 protoporphyrin IX + 6 H2O [cytoplasm]. Genes: hemG. EC 1.3.3.4
- Protoporphyrinogen oxidase (anaerobic) (PPPGO3): protoporphyrinogen IX + 3 fumarate => protoporphyrin IX + 3 succinate [cytoplasm]. Genes: hemG. EC 1.3.3.4
- Sirohydrochlorin dehydrogenase (NAD) (SHCHD2): NAD(+) + Dihydrosirohydrochlorin => NADH + 2 H(+) + sirohydrochlorin [cytoplasm]. Genes: cysG. EC 1.3.1.76
- Succinate dehydrogenase (irreversible) (SUCDi): ubiquinone-8 + succinate => ubiquinol-8 + fumarate [cytoplasm]. Genes: sdhC and sdhA and dsdA. EC 1.3.5.1
- Coproporphyrinogen oxidase (O2 required) (CPPPGO): 2 H(+) + O2 + coproporphyrinogen III => 2 CO2 + protoporphyrinogen IX + 2 H2O [cytoplasm]. Genes: hemF. EC 1.3.3.3
- Enoyl-[acyl-carrier-protein] reductase (NADH) (n-C12:1) (EAR121x): NADH + Trans-3-cis-5-dodecenoyl-[acyl-carrier protein] => NAD(+) + Cis-dodec-5-enoyl-[acyl-carrier protein] (n-C12:1) [cytoplasm]. Genes: fabI. EC 1.3.1.9
- Enoyl-[acyl-carrier-protein] reductase (NADPH) (n-C12:1) (EAR121y): NADPH + Trans-3-cis-5-dodecenoyl-[acyl-carrier protein] => NADP(+) + Cis-dodec-5-enoyl-[acyl-carrier protein] (n-C12:1) [cytoplasm]. Genes: fabI. EC 1.3.1.10
- Enoyl-[acyl-carrier-protein] reductase (NADH) (n-C14:1) (EAR141x): NADH + Trans-3-cis-7-myristoleoyl-[acyl-carrier protein] => NAD(+) + Cis-tetradec-7-enoyl-[acyl-carrier protein] (n-C14:1) [cytoplasm]. Genes: fabI. EC 1.3.1.9
- Enoyl-[acyl-carrier-protein] reductase (NADPH) (n-C14:1) (EAR141y): NADPH + Trans-3-cis-7-myristoleoyl-[acyl-carrier protein] => NADP(+) + Cis-tetradec-7-enoyl-[acyl-carrier protein] (n-C14:1) [cytoplasm]. Genes: fabI. EC 1.3.1.10
- Enoyl-[acyl-carrier-protein] reductase (NADH) (n-C16:1) (EAR161x): NADH + Trans-3-cis-9-palmitoleoyl-[acyl-carrier protein] => NAD(+) + Cis-hexadec-9-enoyl-[acyl-carrier protein] (n-C16:1) [cytoplasm]. Genes: fabI. EC 1.3.1.9
- Enoyl-[acyl-carrier-protein] reductase (NADPH) (n-C16:1) (EAR161y): NADPH + Trans-3-cis-9-palmitoleoyl-[acyl-carrier protein] => NADP(+) + Cis-hexadec-9-enoyl-[acyl-carrier protein] (n-C16:1) [cytoplasm]. Genes: fabI. EC 1.3.1.10
- Enoyl-[acyl-carrier-protein] reductase (NADH) (n-C18:0) (EAR180x): NADH + (2E)-Octadecenoyl-[acp] => NAD(+) + Octadecanoyl-ACP (n-C18:0ACP) [cytoplasm]. Genes: fabI. EC 1.3.1.9
- Enoyl-[acyl-carrier-protein] reductase (NADPH) (n-C18:0) (EAR180y): NADPH + (2E)-Octadecenoyl-[acp] => NADP(+) + Octadecanoyl-ACP (n-C18:0ACP) [cytoplasm]. Genes: fabI. EC 1.3.1.10
- Enoyl-[acyl-carrier-protein] reductase (NADH) (n-C18:1) (EAR181x): NADH + Trans-3-cis-11-vacceoyl-[acyl-carrier protein] => NAD(+) + Cis-octadec-11-enoyl-[acyl-carrier protein] (n-C18:1) [cytoplasm]. Genes: fabI. EC 1.3.1.9
- Enoyl-[acyl-carrier-protein] reductase (NADPH) (n-C18:1) (EAR181y): NADPH + Trans-3-cis-11-vacceoyl-[acyl-carrier protein] => NADP(+) + Cis-octadec-11-enoyl-[acyl-carrier protein] (n-C18:1) [cytoplasm]. Genes: fabI. EC 1.3.1.10
- Fumarate reductase (FRD3): 2-demethylmenaquinol-8 + fumarate => 2-demethylmenaquinone-8 + succinate [cytoplasm]. Genes: frdC and frdD and frdA and frdB. EC 1.3.99.1
